MapMan bin: Protein homeostasis > proteolysis > protease inhibitor activities > Kunitz protease inhibitor
Species: Chenopodium quinoa
Database: MapMan bin assignment (MapMan store resource 546)
Identifier: 19.4.6.2
Parent bin: Protein homeostasis > proteolysis > protease inhibitor activities

Genes assigned to this bin (43):
aur62044112-ra, aur62024285-ra, aur62028782-ra, aur62005776-ra, aur62005781-ra, aur62028777-ra, aur62028783-ra, aur62005780-ra, aur62044170-ra, aur62044169-ra, aur62044107-ra, aur62039971-ra, aur62039970-ra, aur62044108-ra, aur62044115-ra, aur62044171-ra, aur62028785-ra, aur62044114-ra, aur62043778-ra, aur62028778-ra, aur62043779-ra, aur62044109-ra, aur62005782-ra, aur62044483-ra, aur62044110-ra,
aur62044113-ra, aur62028780-ra, aur62044167-ra, aur62005785-ra, aur62044172-ra, aur62028781-ra, aur62028776-ra, aur62005777-ra, aur62040281-ra, aur62044484-ra, aur62044481-ra, aur62044168-ra, aur62024286-ra, aur62014089-ra, aur62005428-ra, aur62044111-ra, aur62044482-ra, aur62028784-ra
